EMBL GEMs Croceicoccus mobilis Ery22: Transport, Outer Membrane Porin
Organism: Croceicoccus mobilis Ery22
74 reactions and 7 genes.
The model file names no subsystems; reactions are grouped by the subsystem or pathway that their identifiers have in BiGG, VMH, KEGG or MetaCyc, so a group may be only a fragment of its pathway.

reaction | equation | compartment | EC | gene rule | PMID
Acetate transport via diffusion (extracellular to periplasm) | Acetate [extracellular space] <=> Acetate [periplasm] | several | - | WP_066775119.1 or WP_082922194.1 | -
Adenine transport via diffusion (extracellular to periplasm) | Adenine [extracellular space] <=> Adenine [periplasm] | several | - | - | -
D-alanyl-D-alanine (DalaDala) transport via diffusion (extracellular to periplasm) | D-Alanyl-D-alanine [extracellular space] <=> D-Alanyl-D-alanine [periplasm] | several | - | - | -
AMP transport via diffusion (extracellular to periplasm) | AMP [extracellular space] <=> AMP [periplasm] | several | - | - | -
Arsenite transport via diffusion (extracellular to periplasm) | Arsenite [extracellular space] <=> Arsenite [periplasm] | several | - | - | -
L-aspartate transport via diffusion (extracellular to periplasm) | L-Aspartate [extracellular space] <=> L-Aspartate [periplasm] | several | - | - | -
Butyrate transport via diffusion (extracellular to periplasm) | Butyrate (n-C4:0) [extracellular space] <=> Butyrate (n-C4:0) [periplasm] | several | - | WP_066775119.1 or WP_082922194.1 | -
Calcium (Ca+2) transport via diffusion (extracellular to periplasm) | Calcium [extracellular space] <=> Calcium [periplasm] | several | 3.6.3.8 | WP_066775119.1 or WP_082922194.1 | -
Cadmium (Cd+2) transport via diffusion (extracellular to periplasm) | Cadmium [extracellular space] <=> Cadmium [periplasm] | several | - | WP_066775119.1 or WP_082922194.1 | -
L-Cysteinylglycine transport via diffusion (extracellular to periplasm) | Cys-Gly [extracellular space] <=> Cys-Gly [periplasm] | several | - | - | -
Chloride (Cl-1) transport via diffusion (extracellular to periplasm) | Chloride [extracellular space] <=> Chloride [periplasm] | several | - | WP_066775119.1 or WP_082922194.1 | -
CMP transport via diffusion (extracellular to periplasm) | CMP [extracellular space] <=> CMP [periplasm] | several | - | - | -
CO2 transport via diffusion (extracellular to periplasm) | CO2 [extracellular space] <=> CO2 [periplasm] | several | - | WP_066775119.1 or WP_082922194.1 | -
Cobalt (Co+2) transport via diffusion (extracellular to periplasm) | Co2+ [extracellular space] <=> Co2+ [periplasm] | several | - | WP_066775119.1 or WP_082922194.1 | -
Copper (Cu+2) transport via diffusion (extracellular to periplasm) | Cu2+ [extracellular space] <=> Cu2+ [periplasm] | several | - | WP_066775119.1 or WP_082922194.1 | -
Copper (Cu+1) transport via diffusion (extracellular to periplasm) | Cu+ [extracellular space] <=> Cu+ [periplasm] | several | - | WP_066775119.1 or WP_082922194.1 | -
D-Alanine transport via diffusion (extracellular to periplasm) | D-Alanine [extracellular space] <=> D-Alanine [periplasm] | several | - | - | -
DAMP transport via diffusion (extracellular to periplasm) | DAMP [extracellular space] <=> DAMP [periplasm] | several | - | - | -
D-arabinose transport via diffusion (extracellular to periplasm) | D Arabinose [extracellular space] <=> D Arabinose [periplasm] | several | - | WP_066770811.1 | -
Decanoate transport via diffusion (extracellular to periplasm) | Decanoate (n-C10:0) [extracellular space] <=> Decanoate (n-C10:0) [periplasm] | several | - | - | -
DCMP transport via diffusion (extracellular to periplasm) | DCMP [extracellular space] <=> DCMP [periplasm] | several | - | - | -
DGMP transport via diffusion (extracellular to periplasm) | DGMP [extracellular space] <=> DGMP [periplasm] | several | - | - | -
Deoxyguanosine transport via diffusion (extracellular to periplasm) | Deoxyguanosine [extracellular space] <=> Deoxyguanosine [periplasm] | several | - | - | -
DTMP transport via diffusion (extracellular to periplasm) | DTMP [extracellular space] <=> DTMP [periplasm] | several | - | - | -
Ethanol transport via diffusion (extracellular to periplasm) | Ethanol [extracellular space] <=> Ethanol [periplasm] | several | - | WP_066775119.1 or WP_082922194.1 | -
Iron (II) transport via diffusion (extracellular to periplasm) | Fe2+ [extracellular space] <=> Fe2+ [periplasm] | several | - | WP_066775119.1 or WP_082922194.1 | -
Iron (III) transport via diffusion (extracellular to periplasm) | Fe3+ [extracellular space] <=> Fe3+ [periplasm] | several | - | WP_066775119.1 or WP_082922194.1 | -
Formamide transport via diffusion extracellular to periplasm | Formamide [extracellular space] <=> Formamide [periplasm] | several | - | - | -
Formate transport via diffusion (extracellular to periplasm) | Formate [extracellular space] <=> Formate [periplasm] | several | - | WP_066775119.1 or WP_082922194.1 | -
D-fructose transport via diffusion (extracellular to periplasm) | D-Fructose [extracellular space] <=> D-Fructose [periplasm] | several | - | - | -
Glycero-3-phosphoethanolamine transport via diffusion (extracellular to periplasm) | Sn-Glycero-3-phosphoethanolamine [extracellular space] <=> Sn-Glycero-3-phosphoethanolamine [periplasm] | several | - | - | -
D-galactose transport via diffusion (extracellular to periplasm) | D-Galactose [extracellular space] <=> D-Galactose [periplasm] | several | - | - | -
D-galacturonate transport via diffusion (extracellular to periplasm) | D-Galacturonate [extracellular space] <=> D-Galacturonate [periplasm] | several | - | WP_066775119.1 or WP_082922194.1 | -
Glucose transport via diffusion (extracellular to periplasm) | D-Glucose [extracellular space] <=> D-Glucose [periplasm] | several | - | WP_066776871.1 | -
D-glucuronat transport via diffusion (extracellular to periplasm) | D-Glucuronate [extracellular space] <=> D-Glucuronate [periplasm] | several | - | WP_066775119.1 or WP_082922194.1 | -
Glycerol-3-phosphate transport via diffusion (extracellular to periplasm) | Glycerol 3-phosphate [extracellular space] <=> Glycerol 3-phosphate [periplasm] | several | - | - | -
Glycerol transport via diffusion (extracellular to periplasm) | Glycerol [extracellular space] <=> Glycerol [periplasm] | several | - | WP_066775119.1 or WP_066776871.1 or WP_082922194.1 | -
GMP transport via diffusion (extracellular to periplasm) | GMP [extracellular space] <=> GMP [periplasm] | several | - | - | -
H2O transport via diffusion (extracellular to periplasm) | H2O [extracellular space] <=> H2O [periplasm] | several | - | WP_066772834.1 or WP_066773183.1 or WP_066775119.1 or WP_082922194.1 or WP_082922483.1 (can also be spontaneous) | -
Hydrogen transport via diffusion (extracellular to periplasm) | H2 [extracellular space] <=> H2 [periplasm] | several | - | WP_066775119.1 or WP_082922194.1 | -
3-hydroxycinnamic acid transport via diffusion (extracellular to periplasm) | 3-hydroxycinnamic acid [extracellular space] <=> 3-hydroxycinnamic acid [periplasm] | several | - | - | -
Mercury (Hg+2) transport via diffusion (extracellular to periplasm) | Hg2+ [extracellular space] <=> Hg2+ [periplasm] | several | - | - | -
3-(3-hydroxyphenyl)propionate transport via diffusion (extracellular to periplasm) | 3-(3-hydroxy-phenyl)propionate [extracellular space] <=> 3-(3-hydroxy-phenyl)propionate [periplasm] | several | - | - | -
Proton transport via diffusion (extracellular to periplasm) | H+ [extracellular space] <=> H+ [periplasm] | several | - | WP_066775119.1 or WP_082922194.1 | -
Hypoxanthine transport via diffusion (extracellular to periplasm) | Hypoxanthine [extracellular space] <=> Hypoxanthine [periplasm] | several | - | WP_066775119.1 or WP_082922194.1 | -
L-isoleucine transport via diffusion (extracellular to periplasm) | L-Isoleucine [extracellular space] <=> L-Isoleucine [periplasm] | several | - | WP_066775119.1 or WP_082922194.1 | -
IMP transport via diffusion (extracellular to periplasm) | IMP [extracellular space] <=> IMP [periplasm] | several | - | - | -
Indole transport via diffusion (extracellular to periplasm) | Indole [extracellular space] <=> Indole [periplasm] | several | - | - | -
Potassium transport via diffusion (extracellular to periplasm) | Potassium [extracellular space] <=> Potassium [periplasm] | several | - | WP_066775119.1 or WP_082922194.1 | -
L-leucine transport via diffusion (extracellular to periplasm) | L-Leucine [extracellular space] <=> L-Leucine [periplasm] | several | - | WP_066775119.1 or WP_082922194.1 | -
Methanol transport via diffusion (extracellular to periplasm) | Methanol [extracellular space] <=> Methanol [periplasm] | several | - | WP_066775119.1 or WP_082922194.1 | -
Magnesium (Mg+2) transport via diffusion (extracellular to periplasm) | Magnesium [extracellular space] <=> Magnesium [periplasm] | several | - | WP_066775119.1 or WP_082922194.1 | -
Manganese (Mn+2) transport via diffusion (extracellular to periplasm) | Mn2+ [extracellular space] <=> Mn2+ [periplasm] | several | - | WP_066775119.1 or WP_082922194.1 | -
Molybdate transport via diffusion (extracellular to periplasm) | Molybdate [extracellular space] <=> Molybdate [periplasm] | several | - | WP_066775119.1 or WP_082922194.1 | -
Sodium transport via diffusion (extracellular to periplasm) | Sodium [extracellular space] <=> Sodium [periplasm] | several | - | WP_066775119.1 or WP_082922194.1 | -
Ammonia transport via diffusion (extracellular to periplasm) | Ammonium [extracellular space] <=> Ammonium [periplasm] | several | - | WP_066775119.1 or WP_082922194.1 (can also be spontaneous) | -
Nickel transport via diffusion (extracellular to periplasm) | Nickel [extracellular space] <=> Nickel [periplasm] | several | - | WP_066775119.1 or WP_082922194.1 | -
Nitrite transport via diffusion (extracellular to periplasm) | Nitrite [extracellular space] <=> Nitrite [periplasm] | several | - | WP_066775119.1 or WP_082922194.1 | -
Nitrate transport via diffusion (extracellular to periplasm) | Nitrate [extracellular space] <=> Nitrate [periplasm] | several | - | WP_066775119.1 or WP_082922194.1 | -
Octanoate transport via diffusion (extracellular to periplasm) | Octanoate (n-C8:0) [extracellular space] <=> Octanoate (n-C8:0) [periplasm] | several | - | - | -
Phosphate transport via diffusion (extracellular to periplasm) | Phosphate [extracellular space] <=> Phosphate [periplasm] | several | - | WP_066775119.1 or WP_082922194.1 | -
Propionate transport via diffusion | Propionate (n-C3:0) [extracellular space] <=> Propionate (n-C3:0) [periplasm] | several | - | WP_066775119.1 or WP_082922194.1 | -
L-Prolinylglycine transport via diffusion (extracellular to periplasm) | L-Prolinylglycine [extracellular space] <=> L-Prolinylglycine [periplasm] | several | - | - | -
Putrescine transport via diffusion (extracellular to periplasm) | Putrescine [extracellular space] <=> Putrescine [periplasm] | several | - | - | -
Pyruvate transport via diffusion (extracellular to periplasm) | Pyruvate [extracellular space] <=> Pyruvate [periplasm] | several | - | WP_066775119.1 or WP_082922194.1 | -
Sulfate transport via diffusion (extracellular to periplasm) | Sulfate [extracellular space] <=> Sulfate [periplasm] | several | - | WP_066775119.1 or WP_082922194.1 | -
Taurine transport via diffusion (extracellular to periplasm) | Taurine [extracellular space] <=> Taurine [periplasm] | several | - | WP_066775119.1 or WP_082922194.1 | -
L-threonine transport via diffusion (extracellular to periplasm) | L-Threonine [extracellular space] <=> L-Threonine [periplasm] | several | - | - | -
UMP transport via diffusion (extracellular to periplasm) | UMP [extracellular space] <=> UMP [periplasm] | several | - | - | -
L-valine transport via diffusion (extracellular to periplasm) | L-Valine [extracellular space] <=> L-Valine [periplasm] | several | - | WP_066775119.1 or WP_082922194.1 | -
XMP transport via diffusion (extracellular to periplasm) | Xanthosine 5'-phosphate [extracellular space] <=> Xanthosine 5'-phosphate [periplasm] | several | - | - | -
Xanthosine transport via diffusion (extracellular to periplasm) | Xanthosine [extracellular space] <=> Xanthosine [periplasm] | several | - | - | -
D-xylose transport via diffusion (extracellular to periplasm) | D-Xylose [extracellular space] <=> D-Xylose [periplasm] | several | - | - | -
Zinc (Zn+2) transport via diffusion (extracellular to periplasm) | Zinc [extracellular space] <=> Zinc [periplasm] | several | - | WP_066775119.1 or WP_082922194.1 | -

Genes: WP_066775119.1, WP_082922194.1, WP_066770811.1, WP_066776871.1, WP_066772834.1, WP_066773183.1, WP_082922483.1